Protein glycosylation in Stomoxys calcitrans

Class: Protein modification. Proteins placed by automatic annotation (unreviewed entries).

Member: alpha-1,3-mannosyl-glycoprotein 2-beta-N-acetylglucosaminyltransferase (EC 2.4.1.101). Genes: 106095035 (A0A1I8P9G2)
  N(4)-(alpha-D-Man-(1->3)-[alpha-D-Man-(1->3)-[alpha-D-Man-(1->6)]-alpha-D-Man-(1->6)]-beta-D-Man-(1->4)-beta-D-GlcNAc-(1->4)-beta-D-GlcNAc)-L-asparaginyl-[protein] (N-glucan mannose isomer 5A1,2) + UDP-N-acetyl-alpha-D-glucosamine = N(4)-{beta-D-GlcNAc-(1->2)-alpha-D-Man-(1->3)-[alpha-D-Man-(1->3)-[alpha-D-Man-(1->6)]-alpha-D-Man-(1->6)]-beta-D-Man-(1->4)-beta-D-GlcNAc-(1->4)-beta-D-GlcNAc}-L-asparaginyl-[protein] + UDP + H(+) [RHEA:11456]
Member: alpha-1,6-mannosyl-glycoprotein 2-beta-N-acetylglucosaminyltransferase (EC 2.4.1.143). Genes: 106081856 (A0A1I8QA74)
  an N(4)-{beta-D-GlcNAc-(1->2)-alpha-D-Man-(1->3)-[alpha-D-Man-(1->6)]-beta-D-Man-(1->4)-beta-D-GlcNAc-(1->4)-beta-D-GlcNAc}-L-asparaginyl-[protein] + UDP-N-acetyl-alpha-D-glucosamine = N(4)-{beta-D-GlcNAc-(1->2)-alpha-D-Man-(1->3)-[beta-D-GlcNAc-(1->2)-alpha-D-Man-(1->6)]-beta-D-Man-(1->4)-beta-D-GlcNAc-(1->4)-beta-D-GlcNAc}-L-asparaginyl-[protein] + UDP + H(+) [RHEA:12941]
Member: glycoprotein 6-alpha-L-fucosyltransferase (EC 2.4.1.68). Genes: 106088110 (A0A1I8NTE8)
  N(4)-{beta-D-GlcNAc-(1->2)-alpha-D-Man-(1->3)-[beta-D-GlcNAc-(1->2)-alpha-D-Man-(1->6)]-beta-D-Man-(1->4)-beta-D-GlcNAc-(1->4)-beta-D-GlcNAc}-L-asparaginyl-[protein] + GDP-beta-L-fucose = an N(4)-{beta-D-GlcNAc-(1->2)-alpha-D-Man-(1->3)-[beta-D-GlcNAc-(1->2)-alpha-D-Man-(1->6)]-beta-D-Man-(1->4)-beta-D-GlcNAc-(1->4)-[alpha-L-Fuc-(1->6)]-beta-D-GlcNAc}-L-asparaginyl-[protein] + GDP + H(+) [RHEA:12985]
Member: UDP-N-acetylglucosamine--dolichyl-phosphate N-acetylglucosaminephosphotransferase (EC 2.7.8.15). Genes: 106084087 (A0A1I8QBK9)
  a di-trans,poly-cis-dolichyl phosphate + UDP-N-acetyl-alpha-D-glucosamine = an N-acetyl-alpha-D-glucosaminyl-diphospho-di-trans,poly-cis-dolichol + UMP [RHEA:13289]
Member: xylosylprotein 4-beta-galactosyltransferase (EC 2.4.1.133). Genes: 106089207 (A0A1I8NP27)
  3-O-(beta-D-xylosyl)-L-seryl-[protein] + UDP-alpha-D-galactose = 3-O-(beta-D-galactosyl-(1->4)-beta-D-xylosyl)-L-seryl-[protein] + UDP + H(+) [RHEA:15297]
Member: dolichyl-phosphate-mannose--protein mannosyltransferase (EC 2.4.1.109). Genes: 106095703 (A0A1I8NQF0), 106081260 (A0A1I8NT25), 106088362 (A0A1I8NX86), 106081227 (A0A1I8PZA0)
  a di-trans,poly-cis-dolichyl beta-D-mannosyl phosphate + L-seryl-[protein] = 3-O-(alpha-D-mannosyl)-L-seryl-[protein] + a di-trans,poly-cis-dolichyl phosphate + H(+) [RHEA:17377]
  a di-trans,poly-cis-dolichyl beta-D-mannosyl phosphate + L-threonyl-[protein] = 3-O-(alpha-D-mannosyl)-L-threonyl-[protein] + a di-trans,poly-cis-dolichyl phosphate + H(+) [RHEA:53396]
Member: dolichyl-phosphate beta-D-mannosyltransferase (EC 2.4.1.83). Genes: 106080445 (A0A1I8QF58)
  a di-trans,poly-cis-dolichyl phosphate + GDP-alpha-D-mannose = a di-trans,poly-cis-dolichyl beta-D-mannosyl phosphate + GDP [RHEA:21184]
Member: dolichyl-diphosphooligosaccharide--protein glycotransferase (EC 2.4.99.18). Genes: 106088919 (A0A1I8NNY0), 106090671 (A0A1I8Q0G6)
  a di-trans,poly-cis-dolichyl diphosphooligosaccharide + L-asparaginyl-[protein] = N(4)-(oligosaccharide-(1->4)-N-acetyl-beta-D-glucosaminyl-(1->4)-N-acetyl-beta-D-glucosaminyl)-L-asparaginyl-[protein] + a di-trans,poly-cis-dolichyl diphosphate + H(+) [RHEA:22980]
Member: galactosylgalactosylxylosylprotein 3-beta-glucuronosyltransferase (EC 2.4.1.135). Genes: 106094218 (A0A1I8NYU9), 106093241 (A0A1I8NYW1), 106085478 (A0A1I8P808)
  3-O-(beta-D-galactosyl-(1->3)-beta-D-galactosyl-(1->4)-beta-D-xylosyl)-L-seryl-[protein] + UDP-alpha-D-glucuronate = 3-O-(beta-D-GlcA-(1->3)-beta-D-Gal-(1->3)-beta-D-Gal-(1->4)-beta-D-Xyl)-L-seryl-[protein] + UDP + H(+) [RHEA:24168]
Member: GDP-Man:Man2GlcNAc2-PP-dolichol alpha-1,6-mannosyltransferase (EC 2.4.1.257); GDP-Man:Man1GlcNAc2-PP-dolichol alpha-1,3-mannosyltransferase (EC 2.4.1.132). Genes: 106090784 (A0A1I8P4H4)
  an alpha-D-Man-(1->3)-beta-D-Man-(1->4)-beta-D-GlcNAc-(1->4)-alpha-D-GlcNAc-diphospho-di-trans,poly-cis-dolichol + GDP-alpha-D-mannose = an alpha-D-Man-(1->3)-[alpha-D-Man-(1->6)]-beta-D-Man-(1->4)-beta-D-GlcNAc-(1->4)-alpha-D-GlcNAc-diphospho-di-trans,poly-cis-dolichol + GDP + H(+) [RHEA:29519]
  a beta-D-Man-(1->4)-beta-D-GlcNAc-(1->4)-alpha-D-GlcNAc-diphospho-di-trans,poly-cis-dolichol + GDP-alpha-D-mannose = an alpha-D-Man-(1->3)-beta-D-Man-(1->4)-beta-D-GlcNAc-(1->4)-alpha-D-GlcNAc-diphospho-di-trans,poly-cis-dolichol + GDP + H(+) [RHEA:29515]
Member: GDP-Man:Man3GlcNAc2-PP-dolichol alpha-1,2-mannosyltransferase (EC 2.4.1.131). Genes: 106088058 (A0A1I8P6Q8)
  an alpha-D-Man-(1->3)-[alpha-D-Man-(1->6)]-beta-D-Man-(1->4)-beta-D-GlcNAc-(1->4)-alpha-D-GlcNAc-diphospho-di-trans,poly-cis-dolichol + 2 GDP-alpha-D-mannose = an alpha-D-Man-(1->2)-alpha-D-Man-(1->2)-alpha-D-Man-(1->3)-[alpha-D-Man-(1->6)]-beta-D-Man-(1->4)-beta-D-GlcNAc-(1->4)-alpha-D-GlcNAc-diphospho-di-trans,poly-cis-dolichol + 2 GDP + 2 H(+) [RHEA:29523]
Member: dolichyl-P-Man:Man7GlcNAc2-PP-dolichol alpha-1,6-mannosyltransferase (EC 2.4.1.260). Genes: 106093557 (A0A1I8Q7P9)
  an alpha-D-Man-(1->2)-alpha-D-Man-(1->2)-alpha-D-Man-(1->3)-[alpha-D-Man-(1->2)-alpha-D-Man-(1->3)-alpha-D-Man-(1->6)]-beta-D-Man-(1->4)-beta-D-GlcNAc-(1->4)-alpha-D-GlcNAc-diphospho-di-trans,poly-cis-dolichol + a di-trans,poly-cis-dolichyl beta-D-mannosyl phosphate = an alpha-D-Man-(1->2)-alpha-D-Man-(1->2)-alpha-D-Man-(1->3)-[alpha-D-Man-(1->2)-alpha-D-Man-(1->3)-[alpha-D-Man-(1->6)]-alpha-D-Man-(1->6)]-beta-D-Man-(1->4)-beta-D-GlcNAc-(1->4)-alpha-D-GlcNAc-diphospho-di-trans,poly-cis-dolichol + a di-trans,poly-cis-dolichyl phosphate + H(+) [RHEA:29535]
Member. Genes: 106083445 (A0A1I8Q3U4)
  3-O-[beta-D-Xyl-(1->4)-Rib-ol-P-Rib-ol-P-3-beta-D-GalNAc-(1->3)-beta-D-GlcNAc-(1->4)-(O-6-P-alpha-D-Man)]-Thr-[protein] + UDP-alpha-D-glucuronate = 3-O-[beta-D-GlcA-(1->3)-beta-D-Xyl-(1->4)-Rib-ol-P-Rib-ol-P-3-beta-D-GalNAc-(1->3)-beta-D-GlcNAc-(1->4)-(O-6-P-alpha-D-Man)]-Thr-[protein] + UDP + H(+) [RHEA:46860]
Member: polypeptide N-acetylgalactosaminyltransferase (EC 2.4.1.41). Genes: 106085942 (A0A1I8NZS1), 106087249 (A0A1I8PFH5)
  L-threonyl-[protein] + UDP-N-acetyl-alpha-D-galactosamine = a 3-O-[N-acetyl-alpha-D-galactosaminyl]-L-threonyl-[protein] + UDP + H(+) [RHEA:52424]
  L-seryl-[protein] + UDP-N-acetyl-alpha-D-galactosamine = a 3-O-[N-acetyl-alpha-D-galactosaminyl]-L-seryl-[protein] + UDP + H(+) [RHEA:23956]
Member: ditrans,polycis-polyprenyl diphosphate synthase [(2E,6E)-farnesyl diphosphate specific] (EC 2.5.1.87). Genes: 106086849 (A0A1I8Q6X7)
  n isopentenyl diphosphate + (2E,6E)-farnesyl diphosphate = a di-trans,poly-cis-polyprenyl diphosphate + n diphosphate [RHEA:53008]
Member: dolichyl-phosphate-mannose--protein mannosyltransferase (EC 2.4.1.109). Genes: 106089788 (A0A1I8NS44), 106088362 (A0A1I8NX85)
  a di-trans,poly-cis-dolichyl beta-D-mannosyl phosphate + L-threonyl-[protein] = 3-O-(alpha-D-mannosyl)-L-threonyl-[protein] + a di-trans,poly-cis-dolichyl phosphate + H(+) [RHEA:53396]
  a di-trans,poly-cis-dolichyl beta-D-mannosyl phosphate + L-seryl-[protein] = 3-O-(alpha-D-mannosyl)-L-seryl-[protein] + a di-trans,poly-cis-dolichyl phosphate + H(+) [RHEA:17377]
Member. Genes: 106089975 (A0A1I8PAU5)
  N(4)-(alpha-D-Man-(1->2)-alpha-D-Man-(1->2)-alpha-D-Man-(1->3)-[alpha-D-Man-(1->2)-alpha-D-Man-(1->3)-[alpha-D-Man-(1->2)-alpha-D-Man-(1->6)]-alpha-D-Man-(1->6)]-beta-D-Man-(1->4)-beta-D-GlcNAc-(1->4)-beta-D-GlcNAc)-L-asparaginyl-[protein] (N-glucan mannose isomer 9A1,2,3B1,2,3) + UDP-alpha-D-glucose = N(4)-(alpha-D-Glc-(1->3)-alpha-D-Man-(1->2)-alpha-D-Man-(1->2)-alpha-D-Man-(1->3)-[alpha-D-Man-(1->2)-alpha-D-Man-(1->3)-[alpha-D-Man-(1->2)-alpha-D-Man-(1->6)]-alpha-D-Man-(1->6)]-beta-D-Man-(1->4)-beta-D-GlcNAc-(1->4)-beta-D-GlcNAc)-L-asparaginyl-[protein] + UDP + H(+) [RHEA:61304]
Member: peptide-O-fucosyltransferase (EC 2.4.1.221). Genes: 106080935 (A0A1I8NLW7)
  L-threonyl-[protein] + GDP-beta-L-fucose = 3-O-(alpha-L-fucosyl)-L-threonyl-[protein] + GDP + H(+) [RHEA:70491]
  L-seryl-[protein] + GDP-beta-L-fucose = 3-O-(alpha-L-fucosyl)-L-seryl-[protein] + GDP + H(+) [RHEA:63644]
Member: polyprenal reductase (EC 1.3.1.94). Genes: 106085989 (A0A1I8PE86), 106086027 (A0A1I8PJK6), 106086001 (A0A1I8QF35)
  a di-trans,poly-cis-dolichal + NADP(+) = a di-trans,poly-cis-polyprenal + NADPH + H(+) [RHEA:80727]
Other members. Genes: 106094445 (A0A1I8NPN1), 106083676 (A0A1I8NQ52), 106085399 (A0A1I8NQC9), 106087605 (A0A1I8NVP8), 106094915 (A0A1I8NY42), 106080401 (A0A1I8NY71), 106083666 (A0A1I8NYB3), 106092972 (A0A1I8NYT4), 106096054 (A0A1I8P174), 106092973 (A0A1I8P1E9), 106081130 (A0A1I8P1M3), 106087445 (A0A1I8P3W1), 106092729 (A0A1I8P4T8), 106083800 (A0A1I8P7U0), 106089121 (A0A1I8P812), 106095060 (A0A1I8P8R1), 106096002 (A0A1I8PDN6), 106092707 (A0A1I8PEN6), 106087511 (A0A1I8PJA1), 106092373 (A0A1I8PKG9), 106091265 (A0A1I8PTK8), 106082030 (A0A1I8PYM9), 106092920 (A0A1I8PZF1), 106084593 (A0A1I8Q0J5), 106081126 (A0A1I8Q8W1), 106095170 (A0A1I8QBQ6), 106081351 (A0A1I8QD78)
